A KEGG organism pathway
Organism: Mediterraneibacter gnavus (Prokaryotes > Bacteria > Clostridia > Mediterraneibacter)
Genes are placed on KEGG's reference pathway by orthology. The organism may not use every step.

[Reaction sequence 1]
1) D-Fructose 6-phosphate + D-Glyceraldehyde 3-phosphate <=> D-Erythrose 4-phosphate + D-Xylulose 5-phosphate (R01067, EC 2.2.1.1). Catalysed by transketolase: RGna_10470, RGna_10475, RGna_13265, RGna_13270.
2) D-Erythrose 4-phosphate + D-Fructose 6-phosphate <=> Sedoheptulose 7-phosphate + D-Glyceraldehyde 3-phosphate. Sedoheptulose 7-phosphate + D-Glyceraldehyde 3-phosphate <=> D-Erythrose 4-phosphate + D-Fructose 6-phosphate (R08575, EC 2.2.1.2). Catalysed by transaldolase: fsa (RGna_10480).
3) Sedoheptulose 7-phosphate + D-Glyceraldehyde 3-phosphate <=> D-Ribose 5-phosphate + D-Xylulose 5-phosphate (R01641, EC 2.2.1.1). Catalysed by transketolase: RGna_10470, RGna_10475, RGna_13265, RGna_13270.
4) D-Xylulose 5-phosphate <=> D-Ribulose 5-phosphate. D-Ribulose 5-phosphate <=> D-Xylulose 5-phosphate (R01529, EC 5.1.3.1). Catalysed by ribulose-phosphate 3-epimerase: RGna_06265, RGna_11470.
5) D-Ribulose 5-phosphate <=> D-Ribose 5-phosphate. D-Ribose 5-phosphate <=> D-Ribulose 5-phosphate (R01056, EC 5.3.1.6). Catalysed by ribose 5-phosphate isomerase B: rpiB (RGna_08780).

[Reaction sequence 2 (genes listed for only part of it)]
1) beta-D-Glucose 6-phosphate => D-Glucono-1,5-lactone 6-phosphate. Reaction R02736 or R10907. No gene is listed for this step.
2) D-Glucono-1,5-lactone 6-phosphate => 6-Phospho-D-gluconate. Reaction R02035. No gene is listed for this step.
3) 6-Phospho-D-gluconate => D-Ribulose 5-phosphate. Reaction R01528 or R10221. No gene is listed for this step.
4) D-Ribulose 5-phosphate <=> D-Xylulose 5-phosphate. Reaction R01529 (RGna_06265, RGna_11470), as in step 4 of reaction sequence 1.
5) From the product of step 3: D-Ribulose 5-phosphate <=> D-Ribose 5-phosphate. Reaction R01056 (rpiB), as in step 5 of reaction sequence 1.
6) D-Ribose 5-phosphate + D-Xylulose 5-phosphate <=> Sedoheptulose 7-phosphate + D-Glyceraldehyde 3-phosphate. Reaction R01641 (RGna_10470, RGna_10475, RGna_13265, RGna_13270), as in step 3 of reaction sequence 1.
7) Sedoheptulose 7-phosphate + D-Glyceraldehyde 3-phosphate <=> D-Erythrose 4-phosphate + D-Fructose 6-phosphate. Reaction R08575 (fsa), as in step 2 of reaction sequence 1.
8) D-Erythrose 4-phosphate + D-Xylulose 5-phosphate <=> D-Fructose 6-phosphate + D-Glyceraldehyde 3-phosphate. Reaction R01067 (RGna_10470, RGna_10475, RGna_13265, RGna_13270), as in step 1 of reaction sequence 1.
9) D-Fructose 6-phosphate <=> alpha-D-Glucose 6-phosphate. alpha-D-Glucose 6-phosphate <=> D-Fructose 6-phosphate (R13199, EC 5.3.1.9). Catalysed by glucose-6-phosphate isomerase: RGna_11075.
10) alpha-D-Glucose 6-phosphate <=> beta-D-Glucose 6-phosphate (R02739, EC 5.3.1.9). Catalysed by glucose-6-phosphate isomerase: RGna_11075.

[Reaction sequence 3 (genes listed for only part of it)]
1) D-Ribulose 5-phosphate + Formaldehyde <=> D-arabino-Hex-3-ulose 6-phosphate. Reaction R05338. No gene is listed for this step.
2) D-arabino-Hex-3-ulose 6-phosphate <=> D-Fructose 6-phosphate. Reaction R05339. No gene is listed for this step.
3) D-Fructose 6-phosphate => D-Fructose 1,6-bisphosphate. ATP + D-Fructose 6-phosphate <=> ADP + D-Fructose 1,6-bisphosphate (R00756, EC 2.7.1.11). Catalysed by 6-phosphofructokinase 1: pfkA (RGna_09900); ATP-dependent phosphofructokinase / diphosphate-dependent phosphofructokinase: RGna_10505, RGna_13130.
4) D-Fructose 1,6-bisphosphate <=> D-Glyceraldehyde 3-phosphate. D-Fructose 1,6-bisphosphate <=> Glycerone phosphate + D-Glyceraldehyde 3-phosphate (R01068, EC 4.1.2.13). Catalysed by fructose-bisphosphate aldolase, class II: fba (RGna_08710).

[Further reactions]
* 2-Dehydro-3-deoxy-6-phospho-D-gluconate <=> D-Glyceraldehyde 3-phosphate + Pyruvate (R05605, EC 4.1.2.14). Catalysed by 2-dehydro-3-deoxyphosphogluconate aldolase / (4S)-4-hydroxy-2-oxoglutarate aldolase: RGna_15170.
* D-Ribose 5-phosphate <=> 5-Phospho-alpha-D-ribose 1-diphosphate. ATP + D-Ribose 5-phosphate <=> AMP + 5-Phospho-alpha-D-ribose 1-diphosphate (R01049, EC 2.7.6.1). Catalysed by ribose-phosphate pyrophosphokinase: RGna_02090, RGna_08915.
* 2-Dehydro-3-deoxy-D-gluconate => 2-Dehydro-3-deoxy-6-phospho-D-gluconate. ATP + 2-Dehydro-3-deoxy-D-gluconate <=> ADP + 2-Dehydro-3-deoxy-6-phospho-D-gluconate (R01541, EC 2.7.1.45). Catalysed by 2-dehydro-3-deoxygluconokinase: RGna_12700, RGna_15175.
* D-Fructose 6-phosphate <=> D-Fructose 1,6-bisphosphate. Diphosphate + D-Fructose 6-phosphate <=> Orthophosphate + D-Fructose 1,6-bisphosphate (R00764, EC 2.7.1.90). Catalysed by ATP-dependent phosphofructokinase / diphosphate-dependent phosphofructokinase: RGna_10505, RGna_13130.
* D-Fructose 1,6-bisphosphate => D-Fructose 6-phosphate. D-Fructose 1,6-bisphosphate + H2O <=> D-Fructose 6-phosphate + Orthophosphate (R00762, EC 3.1.3.11). Catalysed by fructose-1,6-bisphosphatase III: RGna_17300.
* alpha-D-Glucose 6-phosphate <=> beta-D-Fructose 6-phosphate (R02740, EC 5.3.1.9). Catalysed by glucose-6-phosphate isomerase: RGna_11075.
* D-Ribose <=> D-Ribose 5-phosphate. ATP + D-Ribose <=> ADP + D-Ribose 5-phosphate (R01051, EC 2.7.1.15). Catalysed by ribokinase: RGna_06885, RGna_10815, RGna_10865, rbsK (RGna_12265).
* alpha-D-Ribose 1-phosphate <=> D-Ribose 5-phosphate (R01057, EC 5.4.2.2, 5.4.2.7). Catalysed by phosphoglucomutase: RGna_10570; phosphopentomutase: RGna_07695.
* 2-Deoxy-D-ribose 1-phosphate <=> 2-Deoxy-D-ribose 5-phosphate (R02749, EC 5.4.2.7). Catalysed by phosphopentomutase: RGna_07695.
* 2-Deoxy-D-ribose 5-phosphate <=> D-Glyceraldehyde 3-phosphate. 2-Deoxy-D-ribose 5-phosphate <=> D-Glyceraldehyde 3-phosphate + Acetaldehyde (R01066, EC 4.1.2.4). Catalysed by deoxyribose-phosphate aldolase: deoC (RGna_07670).
* Deoxyribose <=> 2-Deoxy-D-ribose 5-phosphate. 2-Deoxy-D-ribose 5-phosphate + ADP <=> Deoxyribose + ATP (R02750, EC 2.7.1.15). Catalysed by ribokinase: RGna_06885, RGna_10815, RGna_10865, rbsK.

Name of this pathway: Pentose phosphate pathway - Mediterraneibacter gnavus
KEGG pathway rgn00030
Class: Metabolism > Carbohydrate metabolism

[Modules complete in this genome]
* Glucuronate degradation, glucuronate => pyruvate + glyceraldehyde-3P (M00061)
* PRPP biosynthesis, ribose-5P => PRPP (M00005)
* Pentose phosphate pathway, non-oxidative phase, fructose-6P => ribose-5P (M00007)
* Galacturonate degradation, bacteria, galacturonate => pyruvate + glyceraldehyde-3P (M00631)
